Organism: Alkaliflexus Ai-910, genome GCF_023674465.1 (Bacteroidota); 11 of 15 orthologous groups of one pathway present.

- AccB, Biotin carboxyl carrier protein (COG0511): M9189_RS05325 (WP_250725188.1, 616 aa)
- FabD, Malonyl CoA-acyl carrier protein transacylase (COG0331; EC 2.3.1.39): M9189_RS02645 (WP_250724396.1, 295 aa)
- FabH, 3-oxoacyl-[acyl-carrier-protein] synthase III (COG0332; EC 2.3.1.41;EC 2.3.1.180): M9189_RS00925 (WP_250724032.1, 360 aa), M9189_RS01600 (WP_250724166.1, 329 aa), M9189_RS11080 (WP_250723253.1, 382 aa)
- FabG, 3-oxoacyl-[acyl-carrier-protein] reductase (COG1028; EC 1.1.1.100): M9189_RS01160 (WP_250724079.1, 272 aa), M9189_RS04445 (WP_250724932.1, 240 aa), M9189_RS04880 (WP_250725055.1, 248 aa), M9189_RS11035 (WP_250723240.1, 242 aa)
- FabA, 3-hydroxymyristoyl/3-hydroxydecanoyl-[acyl carrier protein] dehydratase (COG0764; EC 4.2.1.59): M9189_RS10885 (WP_250723186.1, 124 aa), M9189_RS11975 (WP_250723543.1, 465 aa)
- FabI, Enoyl-[acyl-carrier-protein] reductase (COG0623; EC 1.3.1.9): M9189_RS08735 (WP_250722417.1, 284 aa)
- FabB, 3-oxoacyl-[acyl-carrier-protein] synthase (COG0304; EC 2.3.1.41): M9189_RS10905 (WP_250723198.1, 339 aa), M9189_RS10910 (WP_250723200.1, 402 aa), M9189_RS10925 (WP_250723205.1, 423 aa), M9189_RS10955 (WP_250723216.1, 407 aa), M9189_RS11045 (WP_250723244.1, 345 aa), M9189_RS11050 (WP_250723246.1, 400 aa), M9189_RS11855 (WP_250723511.1, 416 aa)
- FadB, 3-hydroxyacyl-CoA dehydrogenase (COG1250; EC 1.1.1.35): M9189_RS04925 (WP_250725062.1, 318 aa)
- CaiD, Enoyl-CoA hydratase/carnithine racemase (COG1024; EC 4.2.1.17;EC 4.2.1.149): M9189_RS05190 (WP_250725148.1, 260 aa)
- CaiA, Acyl-CoA dehydrogenase (COG1960; EC 1.3.99.-): M9189_RS05180 (WP_250725145.1, 379 aa), M9189_RS07720 (WP_250722123.1, 568 aa)
- AcpP, Acyl carrier protein (COG0236): M9189_RS07655 (WP_250722099.1, 815 aa), M9189_RS10180 (WP_250722934.1, 79 aa), M9189_RS10915 (WP_250723202.1, 83 aa), M9189_RS10950 (WP_250723214.1, 81 aa), M9189_RS11055 (WP_250723248.1, 87 aa), M9189_RS11850 (WP_250723510.1, 78 aa)
Not found in this genome: AccA (COG0825), AccC (COG0439), AccD (COG0777), PaaJ (COG0183)

Pathway or system: Fatty acids biosynthesis.
